Organism: Tripterygium wilfordii
Source: MapMan bin assignment (PLAZA 5.0)

Uridylate kinase (4):
TWI39G0679, TWI23G1216, TWI59G1085, TWI23G1125

Plastidial UMP kinase (2):
TWI31G0121, TWI79G1680

MapMan bin: Nucleotide metabolism > pyrimidines > phosphotransfers
Identifier: 6.2.3
Parent bin: Nucleotide metabolism > pyrimidines
Child terms with annotated genes: Nucleotide metabolism > pyrimidines > phosphotransfers > uridylate kinase (4); Nucleotide metabolism > pyrimidines > phosphotransfers > plastidial UMP kinase (PUMPKIN) (2)
